Organism: Planococcus citreus. Proteins placed by automatic annotation (unreviewed entries).

Member: pyridoxal 5'-phosphate synthase (glutamine hydrolyzing) (EC 4.3.3.6). Genes: pdxS (DFR62_3536, A0A497YCH3)
  aldehydo-D-ribose 5-phosphate + D-glyceraldehyde 3-phosphate + L-glutamine = pyridoxal 5'-phosphate + L-glutamate + phosphate + 3 H2O + H(+) [RHEA:31507]
Member: pyridoxal 5'-phosphate synthase (glutamine hydrolyzing) (EC 4.3.3.6); glutaminase (EC 3.5.1.2). Genes: pdxT (DFR62_3535, A0A497YBE2)
  aldehydo-D-ribose 5-phosphate + D-glyceraldehyde 3-phosphate + L-glutamine = pyridoxal 5'-phosphate + L-glutamate + phosphate + 3 H2O + H(+) [RHEA:31507]
  L-glutamine + H2O = L-glutamate + NH4(+) [RHEA:15889]

Pathway: pyridoxal 5'-phosphate biosynthesis (cofactor biosynthesis) in Planococcus citreus.
